Pathway: Folate biosynthesis - Muntiacus reevesi (Reeves' muntjac)
KEGG pathway mree00790
Organism: Muntiacus reevesi (Reeves' muntjac) (Eukaryotes > Animals > Mammals > Artiodactyla)
The steps and any description are KEGG's general ones. This genome's genes are matched to them by orthology.
Class: Metabolism > Metabolism of cofactors and vitamins

[Tetrahydrobiopterin biosynthesis, GTP => BH4 (module M00842, complete in this genome)]
1. GTP => Formamidopyrimidine nucleoside triphosphate. GTP + H2O <=> Formamidopyrimidine nucleoside triphosphate (R00428, EC 3.5.4.16). Catalysed by GTP cyclohydrolase IA: GCH1 (136171899).
2. Formamidopyrimidine nucleoside triphosphate => 2,5-Diaminopyrimidine nucleoside triphosphate. Formamidopyrimidine nucleoside triphosphate + H2O <=> 2,5-Diaminopyrimidine nucleoside triphosphate + Formate (R05046, EC 3.5.4.16). Catalysed by GTP cyclohydrolase IA: GCH1.
3. 2,5-Diaminopyrimidine nucleoside triphosphate <=> 2,5-Diamino-6-(5'-triphosphoryl-3',4'-trihydroxy-2'-oxopentyl)-amino-4-oxopyrimidine (R05048, EC 3.5.4.16). Catalysed by GTP cyclohydrolase IA: GCH1.
4. 2,5-Diamino-6-(5'-triphosphoryl-3',4'-trihydroxy-2'-oxopentyl)-amino-4-oxopyrimidine => 7,8-Dihydroneopterin 3'-triphosphate. 7,8-Dihydroneopterin 3'-triphosphate + H2O <=> 2,5-Diamino-6-(5'-triphosphoryl-3',4'-trihydroxy-2'-oxopentyl)-amino-4-oxopyrimidine (R04639, EC 3.5.4.16). Catalysed by GTP cyclohydrolase IA: GCH1.
5. 7,8-Dihydroneopterin 3'-triphosphate => 6-Pyruvoyltetrahydropterin. 7,8-Dihydroneopterin 3'-triphosphate <=> 6-Pyruvoyltetrahydropterin + Triphosphate (R04286, EC 4.2.3.12). Catalysed by 6-pyruvoyltetrahydropterin/6-carboxytetrahydropterin synthase: PTS (136174110).
6. 6-Pyruvoyltetrahydropterin => Tetrahydrobiopterin. Tetrahydrobiopterin + 2 NADP+ <=> 6-Pyruvoyltetrahydropterin + 2 NADPH + 2 H+ (R08208, EC 1.1.1.153). Catalysed by sepiapterin reductase: SPR (136162993).

[Molybdenum cofactor biosynthesis, GTP => molybdenum cofactor (module M00880, complete in this genome)]
1. GTP => (8S)-3',8-Cyclo-7,8-dihydroguanosine 5'-triphosphate. GTP + S-Adenosyl-L-methionine + Reduced acceptor <=> (8S)-3',8-Cyclo-7,8-dihydroguanosine 5'-triphosphate + 5'-Deoxyadenosine + L-Methionine + Acceptor (R09394, EC 4.1.99.22). Catalysed by GTP 3',8-cyclase / cyclic pyranopterin monophosphate synthase: MOCS1 (136151813).
2. (8S)-3',8-Cyclo-7,8-dihydroguanosine 5'-triphosphate => Precursor Z. (8S)-3',8-Cyclo-7,8-dihydroguanosine 5'-triphosphate + H2O <=> Precursor Z + Diphosphate (R11372, EC 4.6.1.17). Catalysed by GTP 3',8-cyclase / cyclic pyranopterin monophosphate synthase: MOCS1.
3. Precursor Z => Molybdopterin. Precursor Z + 2 Thiocarboxy-[sulfur-carrier protein] <=> Molybdopterin + 2 Sulfur-carrier protein (R09395, EC 2.8.1.12). Catalysed by molybdopterin synthase catalytic subunit: MOCS2 (136146621).
4. Molybdopterin => Adenylated molybdopterin. ATP + Molybdopterin <=> Diphosphate + Adenylated molybdopterin (R09726, EC 2.7.7.75). Catalysed by gephyrin: GPHN (136171902).
5. Adenylated molybdopterin => Molybdoenzyme molybdenum cofactor. Adenylated molybdopterin + Molybdate <=> Molybdoenzyme molybdenum cofactor + AMP + H2O (R09735, EC 2.10.1.1). Catalysed by gephyrin: GPHN.

[Tetrahydrofolate biosynthesis, GTP => THF (module M00126, partly present)]
1. GTP => Formamidopyrimidine nucleoside triphosphate. Reaction R00428 (GCH1), as in step 1 of module M00842.
2. Formamidopyrimidine nucleoside triphosphate => 2,5-Diaminopyrimidine nucleoside triphosphate. Reaction R05046 (GCH1), as in step 2 of module M00842.
3. 2,5-Diaminopyrimidine nucleoside triphosphate => 2,5-Diamino-6-(5'-triphosphoryl-3',4'-trihydroxy-2'-oxopentyl)-amino-4-oxopyrimidine. Reaction R05048 (GCH1), as in step 3 of module M00842.
4. 2,5-Diamino-6-(5'-triphosphoryl-3',4'-trihydroxy-2'-oxopentyl)-amino-4-oxopyrimidine => 7,8-Dihydroneopterin 3'-triphosphate. Reaction R04639 (GCH1), as in step 4 of module M00842.
5. 7,8-Dihydroneopterin 3'-triphosphate => Dihydroneopterin phosphate. Reaction R04638. No gene is listed for this step.
6. Dihydroneopterin phosphate => 7,8-Dihydroneopterin. Reaction R04621. No gene is listed for this step.
  Alternative to steps 5-6: 7,8-Dihydroneopterin 3'-triphosphate => 7,8-Dihydroneopterin. 7,8-Dihydroneopterin 3'-triphosphate + 3 H2O <=> 7,8-Dihydroneopterin + 3 Orthophosphate (R04620, EC 3.1.3.1). Catalysed by alkaline phosphatase: 136163161, 136163162, 136163163, 136163165, 136163166, ALPL (136164680).
7. 7,8-Dihydroneopterin => 6-(Hydroxymethyl)-7,8-dihydropterin. Reaction R03504. No gene is listed for this step.
8. 6-(Hydroxymethyl)-7,8-dihydropterin => 6-Hydroxymethyl-7,8-dihydropterin diphosphate. Reaction R03503. No gene is listed for this step.
9. From the product of step 7: 6-(Hydroxymethyl)-7,8-dihydropterin => Dihydropteroate. Reaction R03066. No gene is listed for this step.
10. From the product of step 8: 6-Hydroxymethyl-7,8-dihydropterin diphosphate => Dihydropteroate. Reaction R03067. No gene is listed for this step.
11. Dihydropteroate => Dihydrofolate. ATP + Dihydropteroate + L-Glutamate <=> ADP + Orthophosphate + Dihydrofolate (R02237, EC 6.3.2.17). Catalysed by folylpolyglutamate synthase: FPGS (136163756).
12. Dihydrofolate <=> Tetrahydrofolate. Tetrahydrofolate + NAD+ <=> Dihydrofolate + NADH + H+ (R00936, EC 1.5.1.3). Catalysed by dihydrofolate reductase: DHFR (136156362). Alternatively: Tetrahydrofolate + NADP+ <=> Dihydrofolate + NADPH + H+ (R00939, EC 1.5.1.3). Catalysed by dihydrofolate reductase: DHFR.

[Further reactions]
  7,8-Dihydroneopterin 3'-triphosphate => 6-Carboxy-5,6,7,8-tetrahydropterin. 7,8-Dihydroneopterin 3'-triphosphate + H2O <=> 6-Carboxy-5,6,7,8-tetrahydropterin + Acetaldehyde + Triphosphate (R09959, EC 4.1.2.50). Catalysed by 6-pyruvoyltetrahydropterin/6-carboxytetrahydropterin synthase: PTS.
  Dihydrofolate <=> Folate. Dihydrofolate + NAD+ <=> Folate + NADH + H+ (R02235, EC 1.5.1.3). Catalysed by dihydrofolate reductase: DHFR.
  Folate => Tetrahydrofolate. Tetrahydrofolate + 2 NAD+ <=> Folate + 2 NADH + 2 H+ (R00937, EC 1.5.1.3). Catalysed by dihydrofolate reductase: DHFR.
  Tetrahydrofolate <=> THF-L-glutamate. ATP + Tetrahydrofolate + L-Glutamate <=> ADP + Orthophosphate + THF-L-glutamate (R00942, EC 6.3.2.17). Catalysed by folylpolyglutamate synthase: FPGS.
  Folate => Tetrahydrofolate. Tetrahydrofolate + 2 NADP+ <=> Folate + 2 NADPH + 2 H+ (R00940, EC 1.5.1.3). Catalysed by dihydrofolate reductase: DHFR.
  Dihydrofolate <=> Folate. Dihydrofolate + NADP+ <=> Folate + NADPH + H+ (R02236, EC 1.5.1.3). Catalysed by dihydrofolate reductase: DHFR.
  6-Pyruvoyltetrahydropterin => 6-Lactoyl-5,6,7,8-tetrahydropterin. 6-Lactoyl-5,6,7,8-tetrahydropterin + NADP+ <=> 6-Pyruvoyltetrahydropterin + NADPH + H+ (R04285, EC 1.1.1.184). Catalysed by carbonyl reductase 1: CBR1 (136173119).
  6-Lactoyl-5,6,7,8-tetrahydropterin => Tetrahydrobiopterin. Tetrahydrobiopterin + NADP+ <=> 6-Lactoyl-5,6,7,8-tetrahydropterin + NADPH + H+ (R01813, EC 1.1.1.153). Catalysed by sepiapterin reductase: SPR.
  Tetrahydrobiopterin => 4a-Hydroxytetrahydrobiopterin. L-Phenylalanine + Tetrahydrobiopterin + Oxygen <=> L-Tyrosine + 4a-Hydroxytetrahydrobiopterin (R07211, EC 1.14.16.1). Catalysed by phenylalanine-4-hydroxylase: PAH (136159181).
  4a-Hydroxytetrahydrobiopterin => Dihydrobiopterin. 4a-Hydroxytetrahydrobiopterin <=> Dihydrobiopterin + H2O (R04734, EC 4.2.1.96). Catalysed by 4a-hydroxytetrahydrobiopterin dehydratase: PCBD2 (136156127), PCBD1 (136158118).
  Dihydrobiopterin <=> Tetrahydrobiopterin. Dihydrobiopterin + NADH + H+ <=> Tetrahydrobiopterin + NAD+ (R01793, EC 1.5.1.34). Catalysed by dihydropteridine reductase: QDPR (136152840).
  Tetrahydrobiopterin => 4a-Hydroxytetrahydrobiopterin. L-Tyrosine + Tetrahydrobiopterin + Oxygen <=> 3,4-Dihydroxy-L-phenylalanine + 4a-Hydroxytetrahydrobiopterin (R07212, EC 1.14.16.2). Catalysed by tyrosine 3-monooxygenase: TH (136169005).
  Tetrahydrobiopterin => 4a-Hydroxytetrahydrobiopterin. L-Tryptophan + Tetrahydrobiopterin + Oxygen <=> 5-Hydroxy-L-tryptophan + 4a-Hydroxytetrahydrobiopterin (R07213, EC 1.14.16.4). Catalysed by tryptophan 5-monooxygenase: TPH2 (136167889), TPH1 (136174323).
  Dihydrobiopterin <=> Tetrahydrobiopterin. Dihydrobiopterin + NADPH + H+ <=> Tetrahydrobiopterin + NADP+ (R01794, EC 1.5.1.34). Catalysed by dihydropteridine reductase: QDPR.
  7,8-Dihydrobiopterin => Tetrahydrobiopterin. Tetrahydrobiopterin + NADP+ <=> 7,8-Dihydrobiopterin + NADPH + H+ (R11765, EC 1.5.1.3). Catalysed by dihydrofolate reductase: DHFR.
  Sepiapterin => 7,8-Dihydrobiopterin. 7,8-Dihydrobiopterin + NADP+ <=> Sepiapterin + NADPH + H+ (R02975, EC 1.1.1.153, 1.1.1.184). Catalysed by sepiapterin reductase: SPR; carbonyl reductase 1: CBR1.
  6-Pyruvoyltetrahydropterin => 6-(1'-Hydroxy-2'-oxopropyl)-tetrahydropterin. 6-(1'-Hydroxy-2'-oxopropyl)-tetrahydropterin + NADP+ <=> 6-Pyruvoyltetrahydropterin + NADPH + H+ (R11763, EC 1.1.1.153, 1.1.1.213). Catalysed by sepiapterin reductase: SPR; aldo-keto reductase family 1 member C3: 136157852, 136159314.
  Molybdoenzyme molybdenum cofactor => Thio-molybdenum cofactor. Molybdoenzyme molybdenum cofactor + L-Cysteine + Reduced acceptor + H+ <=> Thio-molybdenum cofactor + L-Alanine + H2O + Acceptor (R11583, EC 2.8.1.9). Catalysed by molybdenum cofactor sulfurtransferase: MOCOS (136167622).
  THF-polyglutamate <=> THF-polyglutamate. ATP + THF-polyglutamate(n) + L-Glutamate <=> ADP + Orthophosphate + THF-polyglutamate(n+1) (R04241, EC 6.3.2.17). Catalysed by folylpolyglutamate synthase: FPGS.
  THF-polyglutamate => Tetrahydrofolate. THF-polyglutamate + (n-1) H2O <=> Tetrahydrofolate + (n-1) L-Glutamate (R04242, EC 3.4.19.9). Catalysed by gamma-glutamyl hydrolase: GGH (136145060).

[Modules complete in this genome]
  Tetrahydrobiopterin biosynthesis, GTP => BH4 (M00842)
  Molybdenum cofactor biosynthesis, GTP => molybdenum cofactor (M00880)
